Glycine, serine, alanine, and threonine metabolism in Phaeodactylibacter xiamenensis KD52
Subsystem of EMBL GEMs Phaeodactylibacter xiamenensis KD52, a genome-scale metabolic model of Phaeodactylibacter xiamenensis KD52. It holds 3 reactions and 2 genes.
The model file names no subsystems; reactions are grouped by the subsystem or pathway that their identifiers have in BiGG, VMH, KEGG or MetaCyc, so a group may be only a fragment of its pathway.

1. Glycine C acetyltransferase  irreversible (GLYATi), EC 2.3.1.37
   L-2-Amino-3-oxobutanoate + CoA → Acetyl-CoA + Glycine  (cytosol)
   Genes: kbl [WP_044228397_1]

2. L-allo-Threonine Aldolase (THRA2i), EC 4.1.2.5
   L-Allo-threonine → Acetaldehyde + Glycine  (cytosol)
   Genes: WP_044221579.1

3. Threonine aldolase (THRAi), EC 4.1.2.5
   L-Threonine → Acetaldehyde + Glycine  (cytosol)
   Genes: WP_044221579.1

Genes: kbl, WP_044221579.1